Organism: Beta vulgaris
Source: MapMan bin assignment (PLAZA 5.0)

Genes assigned to this bin (1):
- EL10Ac1g02286

MapMan bin: Protein biosynthesis > translation initiation > Pre-Initiation Complex (PIC) module > eIF2 Met-tRNA binding factor activity > eIF2-GDP recycling complex (eIF2B) > component eIF2B-beta
Identifier: 17.4.1.2.3.2
Parent bin: Protein biosynthesis > translation initiation > Pre-Initiation Complex (PIC) module > eIF2 Met-tRNA binding factor activity > eIF2-GDP recycling complex (eIF2B)
